Pentose phosphate pathway in Anaerostipes caccae L1-92

Class: Carbohydrate degradation. Proteins placed by automatic annotation (unreviewed entries).

Sub-pathway: D-glyceraldehyde 3-phosphate and beta-D-fructose 6-phosphate from D-ribose 5-phosphate and D-xylulose 5-phosphate (non-oxidative stage)
Step 2 of 3: transaldolase (EC 2.2.1.2). Genes: tal (ANACAC_01053, B0MBN2)
  D-sedoheptulose 7-phosphate + D-glyceraldehyde 3-phosphate = D-erythrose 4-phosphate + beta-D-fructose 6-phosphate [RHEA:17053]
